# Cytoskeleton organisation > microtubular network > microtubule Tubulin heterodimer formation > Augmin gamma-Tubulin Ring Complex recruiting complex > accessory component GIP1

Organism: Lupinus albus
Source: MapMan bin assignment (PLAZA 5.0)

Genes assigned to this bin (2):
- Lalb_Chr19g0128161
- Lalb_Chr19g0128151

Identifier: 20.1.2.2.10
Parent bin: Cytoskeleton organisation > microtubular network > microtubule Tubulin heterodimer formation > Augmin gamma-Tubulin Ring Complex recruiting complex
